# Biosynthesis of various antibiotics - Actinomycetospora sp. NBC_00405
KEGG pathway acty00998
Organism: Actinomycetospora sp. NBC_00405 (Prokaryotes > Bacteria > Actinomycetota > Actinomycetospora)
Projected from a reference pathway through KEGG orthologs, so not all of it need apply to this organism.
Class: Metabolism > Biosynthesis of other secondary metabolites

[Reactions]
* O-Phospho-L-serine => N-[(2S)-2-Amino-2-carboxyethyl]-L-glutamate. O-Phospho-L-serine + L-Glutamate <=> N-[(2S)-2-Amino-2-carboxyethyl]-L-glutamate + Orthophosphate (R11705, EC 2.5.1.140). Catalysed by N-(2-amino-2-carboxyethyl)-L-glutamate synthase: sbnA (OG774_01355), sbnA (OG774_01785), sbnA (OG774_05210), sbnA (OG774_11825).
